One subsystem of 16bestgem Fragilariopsis cylindrus, a genome-scale metabolic model of Fragilariopsis cylindrus: 6 reactions and 17 genes.

- NAD+ + H2O => AMP + β-nicotinamide D-ribonucleotide + 2 H+ in the cytosol. NAD+ phosphohydrolase, encoded by (FRACYDRAFT_161145) or (FRACYDRAFT_163975 and FRACYDRAFT_161145).
- β-nicotinamide D-ribonucleotide + H2O => 1-(β-D ribofuranosyl)nicotinamide + phosphate in the cytosol. Nicotinamide ribonucleotide phosphohydrolase, encoded by (FRACYDRAFT_263138) or (FRACYDRAFT_206304) or (FRACYDRAFT_278446 and FRACYDRAFT_169745 and FRACYDRAFT_197204 and FRACYDRAFT_200749 and FRACYDRAFT_188013) or (FRACYDRAFT_168304) or (FRACYDRAFT_233128).
- nicotinamide + H2O => ammonium + nicotinate in the cytosol. Nicotinamide amidohydrolase, encoded by FRACYDRAFT_236394.
- ATP + H2O + nicotinate + 5-phospho-α-D-ribose 1-diphosphate => β-nicotinate D-ribonucleotide + diphosphate + ADP + phosphate in the cytosol. Nicotinate D-ribonucleotide:pyrophosphate phosphoribosyltransferase, encoded by FRACYDRAFT_181497.
- β-nicotinate D-ribonucleotide + ATP + H+ => nicotinate adenine dinucleotide + diphosphate in the cytosol. ATP:nicotinamide-nucleotide adenylyltransferase, encoded by (FRACYDRAFT_195398) or (FRACYDRAFT_184786).
- ATP + nicotinate adenine dinucleotide + L-glutamine + H2O => H+ + L-glutamate + AMP + diphosphate + NAD+ in the cytosol. Deamido-NAD+:L-glutamine amido-ligase (AMP-forming), encoded by FRACYDRAFT_183660 and FRACYDRAFT_199791.

Subsystem: pyridine nucleotide cycling (plants)